Organism: Citrifermentans bremense. Proteins placed by automatic annotation (unreviewed entries).

Sub-pathway: 7,8-diaminononanoate from 8-amino-7-oxononanoate (SAM route)
Step 1 of 1: adenosylmethionine--8-amino-7-oxononanoate transaminase (EC 2.6.1.62). Genes: bioA (GEOBRER4_18770, A0A6S6LYH9), bioA (GEOBRER4_n1949, A0A7R7IYS9)
  (8S)-8-amino-7-oxononanoate + S-adenosyl-L-methionine = S-adenosyl-4-methylsulfanyl-2-oxobutanoate + (7R,8S)-7,8-diammoniononanoate [RHEA:16861]

Sub-pathway: biotin from 7,8-diaminononanoate
Step 1 of 2: dethiobiotin synthase (EC 6.3.3.3). Genes: bioD (GEOBRER4_n1950, A0A6S6M0L7)
  (7R,8S)-7,8-diammoniononanoate + CO2 + ATP = (4R,5S)-dethiobiotin + ADP + phosphate + 3 H(+) [RHEA:15805]
  (7R,8S)-8-amino-7-(carboxyamino)nonanoate + ATP = (4R,5S)-dethiobiotin + ADP + phosphate + H(+) [RHEA:63684]
Step 2 of 2: biotin synthase (EC 2.8.1.6). Genes: bioB (GEOBRER4_n1951, A0A6S6M0R2)
  (4R,5S)-dethiobiotin + (sulfur carrier)-SH + 2 reduced [2Fe-2S]-[ferredoxin] + 2 S-adenosyl-L-methionine = (sulfur carrier)-H + biotin + 2 5'-deoxyadenosine + 2 L-methionine + 2 oxidized [2Fe-2S]-[ferredoxin] [RHEA:22060]

Not placed at a step:
Member: malonyl-[acyl-carrier protein] O-methyltransferase (EC 2.1.1.197). Genes: bioC (GEOBRER4_n3444, A0A6S6M493)
  malonyl-[ACP] + S-adenosyl-L-methionine = malonyl-[ACP] methyl ester + S-adenosyl-L-homocysteine [RHEA:17105]
Member: 8-amino-7-oxononanoate synthase (EC 2.3.1.47). Genes: GEOBRER4_n3446 (A0A6S6M4F0)
  6-carboxyhexanoyl-[ACP] + L-alanine + H(+) = (8S)-8-amino-7-oxononanoate + holo-[ACP] + CO2 [RHEA:42288]

Pathway: biotin biosynthesis (cofactor biosynthesis) in Citrifermentans bremense.
